glycolysis > cytosolic branch > glucose-6-phosphate isomerase
Physcomitrium patens, MapMan bin assignment (MapMan 3, cosmoss V1.6)

Identifier: 4.1.3
Parent bin: glycolysis > cytosolic branch

Genes assigned to this bin (15):
Pp1s168_70V6.3, Pp1s41_309V6.3, Pp1s168_70V6.2, Pp1s41_309V6.2, Pp1s41_309V6.1, Pp1s341_38V6.1, Pp1s124_155V6.1, Pp1s168_70V6.1, Pp1s14_74V6.1, Pp1s233_102V6.1, Pp1s4_12V6.1, Pp1s4_12V6.3, Pp1s199_101V6.1, Pp1s233_102V6.2, Pp1s4_12V6.2
